16bestgem Dictyota dichotoma MALE: 2-methyl-branched fatty acid beta-oxidation
Organism: Dictyota dichotoma
14 reactions and 23 genes.

1. medium-chain fatty acid-CoA ligase
   a short-chain 2-methyl-branched fatty acid + CoA + ATP => a short-chain 2-methyl fatty acyl-CoA + diphosphate + AMP  (cytosol)
   Genes: D_dichotoma_M_contig119_1519_1

2. RXN-21774
   a short-chain 2-methyl fatty acyl-CoA + an oxidized electron-transfer flavoprotein + H+ => a short-chain (2E)-2-methyl-2-enoyl-CoA + a reduced electron-transfer flavoprotein  (cytosol)
   Genes: D_dichotoma_M_contig615_17048_1

3. enoyl-CoA hydratase
   a short-chain (2E)-2-methyl-2-enoyl-CoA + H2O => a short-chain (3S)-3-hydroxy-2-methylacyl-CoA  (cytosol)
   Genes: (D_dichotoma_M_contig1328_2516_1) or (D_dichotoma_M_contig1554_3885_1) or (D_dichotoma_M_contig2821_9759_1) or (D_dichotoma_M_contig210_6862_1) or (D_dichotoma_M_contig42_13643_1) or (D_dichotoma_M_contig862_19398_1) or (D_dichotoma_M_contig26_8971_1) or (D_dichotoma_M_contig1432_3159_1) or (D_dichotoma_M_contig61_16975_1)

4. RXN-21782
   NAD+ + a short-chain (3S)-3-hydroxy-2-methylacyl-CoA => a short-chain 2-methyl-3-oxoacyl-CoA + NADH + H+  (cytosol)
   Genes: D_dichotoma_M_contig1186_1489_1

5. RXN-21785
   a short-chain 2-methyl-3-oxoacyl-CoA + CoA => a short-chain 2-methyl fatty acyl-CoA + propanoyl-CoA  (cytosol)
   Genes: (D_dichotoma_M_contig1309_2389_1) or (D_dichotoma_M_contig2821_9759_1) or (D_dichotoma_M_contig210_6862_1) or (D_dichotoma_M_contig2060_6614_1) or (D_dichotoma_M_contig547_16101_1) or (D_dichotoma_M_contig959_20292_1)

6. medium-chain fatty acid-CoA ligase
   a medium-chain 2-methyl-branched fatty acid + CoA + ATP => a medium-chain 2-methyl fatty acyl-CoA + AMP + diphosphate  (cytosol)
   Genes: D_dichotoma_M_contig119_1519_1

7. RXN-21775
   a medium-chain 2-methyl fatty acyl-CoA + an oxidized electron-transfer flavoprotein + H+ => a medium-chain (2E)-2-methyl-2-enoyl-CoA + a reduced electron-transfer flavoprotein  (cytosol)
   Genes: (D_dichotoma_M_contig350_11877_1) or (D_dichotoma_M_contig3783_12587_1)

8. enoyl-CoA hydratase
   H2O + a medium-chain (2E)-2-methyl-2-enoyl-CoA => a medium-chain (3S)-3-hydroxy-2-methylacyl-CoA  (cytosol)
   Genes: (D_dichotoma_M_contig1554_3885_1) or (D_dichotoma_M_contig61_16975_1) or (D_dichotoma_M_contig2821_9759_1) or (D_dichotoma_M_contig210_6862_1) or (D_dichotoma_M_contig1328_2516_1) or (D_dichotoma_M_contig42_13643_1) or (D_dichotoma_M_contig862_19398_1) or (D_dichotoma_M_contig1432_3159_1) or (D_dichotoma_M_contig26_8971_1)

9. RXN-21783
   a medium-chain (3S)-3-hydroxy-2-methylacyl-CoA + NAD+ => a medium-chain 2-methyl-3-oxoacyl-CoA + NADH + H+  (cytosol)
   Genes: (D_dichotoma_M_contig1186_1489_1) or (D_dichotoma_M_contig373_12477_1) or (D_dichotoma_M_contig1432_3159_1) or (D_dichotoma_M_contig210_6862_1) or (D_dichotoma_M_contig2821_9759_1) or (D_dichotoma_M_contig510_15497_1 and D_dichotoma_M_contig4100_13431_1) or (D_dichotoma_M_contig13_2278_1) or (D_dichotoma_M_contig42_13643_1) or (D_dichotoma_M_contig2656_9147_1)

10. RXN-21786
   a medium-chain 2-methyl-3-oxoacyl-CoA + CoA => a medium-chain 2-methyl fatty acyl-CoA + propanoyl-CoA  (cytosol)
   Genes: (D_dichotoma_M_contig959_20292_1) or (D_dichotoma_M_contig210_6862_1) or (D_dichotoma_M_contig2821_9759_1) or (D_dichotoma_M_contig547_16101_1) or (D_dichotoma_M_contig1309_2389_1) or (D_dichotoma_M_contig2060_6614_1)

11. long-chain-acyl-CoA dehydrogenase
   a long-chain 2-methyl fatty acyl-CoA + an oxidized electron-transfer flavoprotein + H+ => a long-chain (2E)-2-methyl-2-enoyl-CoA + a reduced electron-transfer flavoprotein  (cytosol)
   Genes: D_dichotoma_M_contig350_11877_1

12. enoyl-CoA hydratase
   a long-chain (2E)-2-methyl-2-enoyl-CoA + H2O => a long-chain (3S)-3-hydroxy-2-methylacyl-CoA  (cytosol)
   Genes: (D_dichotoma_M_contig862_19398_1) or (D_dichotoma_M_contig1554_3885_1) or (D_dichotoma_M_contig1432_3159_1) or (D_dichotoma_M_contig210_6862_1) or (D_dichotoma_M_contig2821_9759_1) or (D_dichotoma_M_contig1328_2516_1) or (D_dichotoma_M_contig42_13643_1) or (D_dichotoma_M_contig61_16975_1) or (D_dichotoma_M_contig26_8971_1)

13. RXN-21784
   a long-chain (3S)-3-hydroxy-2-methylacyl-CoA + NAD+ => a long-chain 2-methyl-3-oxoacyl-CoA + NADH + H+  (cytosol)
   Genes: (D_dichotoma_M_contig2821_9759_1) or (D_dichotoma_M_contig1186_1489_1) or (D_dichotoma_M_contig210_6862_1) or (D_dichotoma_M_contig373_12477_1) or (D_dichotoma_M_contig510_15497_1 and D_dichotoma_M_contig4100_13431_1) or (D_dichotoma_M_contig42_13643_1) or (D_dichotoma_M_contig1432_3159_1) or (D_dichotoma_M_contig13_2278_1) or (D_dichotoma_M_contig2656_9147_1)

14. RXN-21787
   a long-chain 2-methyl-3-oxoacyl-CoA + CoA => a long-chain 2-methyl fatty acyl-CoA + propanoyl-CoA  (cytosol)
   Genes: (D_dichotoma_M_contig959_20292_1) or (D_dichotoma_M_contig210_6862_1) or (D_dichotoma_M_contig2821_9759_1) or (D_dichotoma_M_contig547_16101_1) or (D_dichotoma_M_contig1309_2389_1) or (D_dichotoma_M_contig2060_6614_1)

Genes: D_dichotoma_M_contig119_1519_1, D_dichotoma_M_contig615_17048_1, D_dichotoma_M_contig350_11877_1, D_dichotoma_M_contig3783_12587_1, D_dichotoma_M_contig1328_2516_1, D_dichotoma_M_contig1554_3885_1, D_dichotoma_M_contig2821_9759_1, D_dichotoma_M_contig210_6862_1, D_dichotoma_M_contig42_13643_1, D_dichotoma_M_contig862_19398_1, D_dichotoma_M_contig26_8971_1, D_dichotoma_M_contig1432_3159_1, D_dichotoma_M_contig61_16975_1, D_dichotoma_M_contig1186_1489_1, D_dichotoma_M_contig373_12477_1, D_dichotoma_M_contig510_15497_1, D_dichotoma_M_contig4100_13431_1, D_dichotoma_M_contig13_2278_1, D_dichotoma_M_contig2656_9147_1, D_dichotoma_M_contig1309_2389_1, D_dichotoma_M_contig2060_6614_1, D_dichotoma_M_contig547_16101_1, D_dichotoma_M_contig959_20292_1